Myo-inositol biosynthesis in Fusarium oxysporum f. sp. raphani 54005

Class: Polyol metabolism. Proteins placed by automatic annotation (unreviewed entries).

Sub-pathway: myo-inositol from D-glucose 6-phosphate
Step 1 of 2: inositol-3-phosphate synthase (EC 5.5.1.4). Genes: FOQG_06670 (X0CAR3)
  D-glucose 6-phosphate = 1D-myo-inositol 3-phosphate [RHEA:10716]
Step 2 of 2: inositol-phosphate phosphatase (EC 3.1.3.25). Genes: FOQG_06380 (X0CC46), FOQG_10332 (X0CTV2)
  a myo-inositol phosphate + H2O = myo-inositol + phosphate [RHEA:24056]
